One subsystem of EMBL GEMs Legionella massiliensis LegA, a genome-scale metabolic model of Legionella massiliensis LegA: 16 reactions and 7 genes.
The model file names no subsystems; reactions are grouped by the subsystem or pathway that their identifiers have in BiGG, VMH, KEGG or MetaCyc, so a group may be only a fragment of its pathway.

- L-Lysine + O2 → CO2 + H+ + H2O + 5-Aminopentanamide in the cytosol. Lysine oxygenase (EC 1.13.12.2), no gene assigned.
- H2O + 5-Aminopentanamide → 5-Aminopentanoate + Ammonia in the cytosol. APENTAMAH (EC 3.5.1.30), no gene assigned.
- 2-Oxoglutarate + 5-Aminopentanoate ⇌ L-Glutamate + 5-Oxopentanoate in the cytosol. 5-aminopentanoate:2-oxoglutarate aminotransferase (EC 2.6.1.48), no gene assigned.
- L-Glutamate + 2 Oxoadipate ⇌ 2-Oxoglutarate + L 2 Aminoadipate in the cytosol. 2 aminoadipate transaminase (EC 2.6.1.39), no gene assigned.
- 2-Oxoglutarate + D-Lysine ⇌ D-Glutamate + 6-Amino-2-oxohexanoate in the cytosol. D Lysine2 oxoglutarate aminotransferase, no gene assigned.
- 6-Amino-2-oxohexanoate ⇌ H2O + Delta1-Piperideine-2-carboxylate in the cytosol. PPD2CSPp spontaneous cyclization reaction, no gene assigned.
- H+ + NADPH + Delta1-Piperideine-2-carboxylate → NADP+ + L-Pipecolate in the cytosol. L PipecolateNADP 2 oxidoreductase (EC 1.5.1.21), no gene assigned.
- O2 + L-Pipecolate → H+ + Hydrogen peroxide + 2,3,4,5-Tetrahydropyridine-2-carboxylate in the cytosol. L Pipecolateoxygen 1 6 oxidoreductase (EC 1.5.3.7), no gene assigned.
- H+ + H2O + 2,3,4,5-Tetrahydropyridine-2-carboxylate ⇌ L 2 Aminoadipate 6 semialdehyde in the cytosol. AAPSAS (EC 1.2.1.31, 1.4.1.18), no gene assigned.
- H2O + NAD+ + L 2 Aminoadipate 6 semialdehyde → 2 H+ + NADH + L 2 Aminoadipate in the cytosol. L-aminoadipate-semialdehyde dehydrogenase (NADH) (EC 1.2.1.31), encoded by WP_043874869.1.
- H2O + NAD+ + 5-Oxopentanoate → 2 H+ + NADH + Glutarate in the cytosol. Glutarate-semialdehyde:NAD+ oxidoreductase (EC 1.2.1.20), encoded by WP_043873735.1 or WP_044011857.1.
- ATP + CoA + Glutarate → ADP + Phosphate + Glutaryl-CoA in the cytosol. Glutaryl-CoA synthetase (EC 6.2.1.6), encoded by WP_043872519.1.
- FAD + H+ + Glutaryl-CoA → Crotonoyl-CoA + CO2 + FADH2 in the cytosol. Glutaryl-CoA dehydrogenase (citosol) (EC 1.3.99.7), encoded by WP_043872451.1.
- L-Lysine ⇌ D-Lysine in the cytosol. Lysine racemase (EC 5.1.1.9), no gene assigned.
- H+ + 2 Oxoadipate + Lipoamide → CO2 + S-Glutaryldihydrolipoamide in the cytosol. 2 Oxoadipatelipoamde 2 oxidoreductase decarboxylating and acceptor succinylating (EC 1.2.4.2), encoded by WP_043872521.1.
- CoA + S-Glutaryldihydrolipoamide → Dihydrolipoamide + Glutaryl-CoA in the cytosol. Glutaryl CoAdihydrolipoamide S succinyltransferase (EC 2.3.1.61), encoded by WP_043872522.1.

Subsystem: Lysine metabolism